# Chloroalkane and chloroalkene degradation - Tenacibaculum todarodis
KEGG pathway ten00625
Organism: Tenacibaculum todarodis (Prokaryotes > Bacteria > Bacteroidota > Tenacibaculum)
The steps and any description are KEGG's general ones. This genome's genes are matched to them by orthology.
Only part of this genome's gene assignments is listed here.
Class: Metabolism > Xenobiotics biodegradation and metabolism

## Reactions
Chloroacetaldehyde => Chloroacetic acid. Chloroacetaldehyde + NAD+ + H2O <=> Chloroacetic acid + NADH + H+ (R05286, EC 1.2.1.3). Catalysed by aldehyde dehydrogenase (NAD+): LPB136_07800.
trans-3-Chloroallyl aldehyde => trans-3-Chloroacrylic acid. trans-3-Chloroallyl aldehyde + H2O <=> trans-3-Chloroacrylic acid + 2 H+ (R05237, EC 1.2.1.3). Catalysed by aldehyde dehydrogenase (NAD+): LPB136_07800.
cis-3-Chloroallyl aldehyde => cis-3-Chloroacrylic acid. cis-3-Chloroallyl aldehyde + H2O <=> cis-3-Chloroacrylic acid + 2 H+ (R05238, EC 1.2.1.3). Catalysed by aldehyde dehydrogenase (NAD+): LPB136_07800.
